A KEGG organism pathway
Organism: Tropheryma whipplei Twist (Prokaryotes > Bacteria > Actinomycetota > Tropheryma)
Derived from the reference map by orthology, which does not show that the pathway is active here.

Reactions:
* L-Tyrosine => L-Tyrosyl-tRNA(Tyr). ATP + L-Tyrosine + tRNA(Tyr) <=> AMP + Diphosphate + L-Tyrosyl-tRNA(Tyr) (R02918, EC 6.1.1.1). Catalysed by tyrosyl-tRNA synthetase: tyrS (TWT_169).
* L-Alanine => L-Alanyl-tRNA. ATP + L-Alanine + tRNA(Ala) <=> AMP + Diphosphate + L-Alanyl-tRNA (R03038, EC 6.1.1.7). Catalysed by alanyl-tRNA synthetase: alaS (TWT_376).
* L-Arginine => L-Arginyl-tRNA(Arg). ATP + L-Arginine + tRNA(Arg) <=> AMP + Diphosphate + L-Arginyl-tRNA(Arg) (R03646, EC 6.1.1.19). Catalysed by arginyl-tRNA synthetase: argS (TWT_351).
* L-Asparaginyl-tRNA(Asn) => L-Aspartyl-tRNA(Asn). L-Asparaginyl-tRNA(Asn) + L-Glutamate + Orthophosphate + ADP <=> L-Aspartyl-tRNA(Asn) + L-Glutamine + ATP + H2O (R04212, EC 6.3.5.6). Catalysed by aspartyl-tRNA(Asn)/glutamyl-tRNA(Gln) amidotransferase subunit A: gatA (TWT_412); aspartyl-tRNA(Asn)/glutamyl-tRNA(Gln) amidotransferase subunit B: gatB (TWT_411); aspartyl-tRNA(Asn)/glutamyl-tRNA(Gln) amidotransferase subunit C: gatC (TWT_413).
* L-Cysteine => L-Cysteinyl-tRNA(Cys). ATP + L-Cysteine + tRNA(Cys) <=> AMP + Diphosphate + L-Cysteinyl-tRNA(Cys) (R03650, EC 6.1.1.16). Catalysed by cysteinyl-tRNA synthetase: cysS2 (TWT_316), cysS1 (TWT_347).
* Glutaminyl-tRNA => L-Glutamyl-tRNA(Gln). Glutaminyl-tRNA + L-Glutamate + Orthophosphate + ADP <=> L-Glutamyl-tRNA(Gln) + L-Glutamine + ATP + H2O (R03905, EC 6.3.5.7). Catalysed by aspartyl-tRNA(Asn)/glutamyl-tRNA(Gln) amidotransferase subunit A: gatA; aspartyl-tRNA(Asn)/glutamyl-tRNA(Gln) amidotransferase subunit B: gatB; aspartyl-tRNA(Asn)/glutamyl-tRNA(Gln) amidotransferase subunit C: gatC.
* Glycine => Glycyl-tRNA(Gly). ATP + Glycine + tRNA(Gly) <=> AMP + Diphosphate + Glycyl-tRNA(Gly) (R03654, EC 6.1.1.14). Catalysed by glycyl-tRNA synthetase: glyQS (TWT_500).
* L-Histidine => L-Histidyl-tRNA(His). ATP + L-Histidine + tRNA(His) <=> AMP + Diphosphate + L-Histidyl-tRNA(His) (R03655, EC 6.1.1.21). Catalysed by histidyl-tRNA synthetase: hisS (TWT_785).
* L-Isoleucine => L-Isoleucyl-tRNA(Ile). ATP + L-Isoleucine + tRNA(Ile) <=> AMP + Diphosphate + L-Isoleucyl-tRNA(Ile) (R03656, EC 6.1.1.5). Catalysed by isoleucyl-tRNA synthetase: ileS (TWT_477).
* L-Leucine => L-Leucyl-tRNA. ATP + L-Leucine + tRNA(Leu) <=> AMP + Diphosphate + L-Leucyl-tRNA (R03657, EC 6.1.1.4). Catalysed by leucyl-tRNA synthetase: leuS (TWT_385).
* L-Lysine => L-Lysyl-tRNA. ATP + L-Lysine + tRNA(Lys) <=> AMP + Diphosphate + L-Lysyl-tRNA (R03658, EC 6.1.1.6). Catalysed by lysyl-tRNA synthetase, class I: lysS (TWT_062).
* L-Methionine => L-Methionyl-tRNA. ATP + L-Methionine + tRNA(Met) <=> AMP + Diphosphate + L-Methionyl-tRNA (R03659, EC 6.1.1.10). Catalysed by methionyl-tRNA synthetase: metS (TWT_763).
* L-Methionyl-tRNA + 10-Formyltetrahydrofolate <=> Tetrahydrofolate + N-Formylmethionyl-tRNA (R03940, EC 2.1.2.9). Catalysed by methionyl-tRNA formyltransferase: fmt (TWT_358).
* L-Phenylalanine => L-Phenylalanyl-tRNA(Phe). ATP + L-Phenylalanine + tRNA(Phe) <=> AMP + Diphosphate + L-Phenylalanyl-tRNA(Phe) (R03660, EC 6.1.1.20). Catalysed by phenylalanyl-tRNA synthetase alpha chain: pheS (TWT_167); phenylalanyl-tRNA synthetase beta chain: pheT (TWT_168).
* L-Proline => L-Prolyl-tRNA(Pro). ATP + L-Proline + tRNA(Pro) <=> AMP + Diphosphate + L-Prolyl-tRNA(Pro) (R03661, EC 6.1.1.15). Catalysed by prolyl-tRNA synthetase: proS (TWT_183).
* L-Serine => L-Seryl-tRNA(Ser). ATP + L-Serine + tRNA(Ser) <=> AMP + Diphosphate + L-Seryl-tRNA(Ser) (R03662, EC 6.1.1.11). Catalysed by seryl-tRNA synthetase: serS (TWT_726).
* L-Threonine => L-Threonyl-tRNA(Thr). ATP + L-Threonine + tRNA(Thr) <=> AMP + Diphosphate + L-Threonyl-tRNA(Thr) (R03663, EC 6.1.1.3). Catalysed by threonyl-tRNA synthetase: thrS (TWT_262).
* L-Tryptophan => L-Tryptophanyl-tRNA(Trp). ATP + L-Tryptophan + tRNA(Trp) <=> AMP + Diphosphate + L-Tryptophanyl-tRNA(Trp) (R03664, EC 6.1.1.2). Catalysed by tryptophanyl-tRNA synthetase: trpS (TWT_686).
* L-Valine => L-Valyl-tRNA(Val). ATP + L-Valine + tRNA(Val) <=> AMP + Diphosphate + L-Valyl-tRNA(Val) (R03665, EC 6.1.1.9). Catalysed by valyl-tRNA synthetase: valS (TWT_478).
* L-Glutamate => L-Glutamyl-tRNA(Glu). tRNA(Glu) + L-Glutamate + ATP <=> L-Glutamyl-tRNA(Glu) + Diphosphate + AMP (R05578, EC 6.1.1.17). Catalysed by glutamyl-tRNA synthetase: gltS (TWT_209).
* L-Serine => L-Seryl-tRNA(Sec). ATP + L-Serine + tRNA(Sec) <=> AMP + Diphosphate + L-Seryl-tRNA(Sec) (R08218, EC 6.1.1.11). Catalysed by seryl-tRNA synthetase: serS.

Other genes on the map:
* TWT_RNA01: tRNA-Ile [K14227]
* TWT_RNA02: tRNA-Ala [K14218]
* TWT_RNA03: tRNA-Met [K14230]
* TWT_RNA04: tRNA-Thr [K14234]
* TWT_RNA05: tRNA-Tyr [K14236]
* TWT_RNA06: tRNA-Pro [K14232]
* TWT_RNA07: tRNA-Ser [K14233]
* TWT_RNA08: tRNA-Phe [K14231]
* TWT_RNA09: tRNA-Asp [K14221]
* TWT_RNA10: tRNA-Glu [K14224]
* TWT_RNA15: tRNA-Lys [K14229]
* TWT_RNA16: tRNA-Gln [K14223]
* TWT_RNA17: tRNA-Val [K14237]
* TWT_RNA19: tRNA-Asn [K14220]
* TWT_RNA20: tRNA-Arg [K14219]
* TWT_RNA21: tRNA-Leu [K14228]
* TWT_RNA22: tRNA-Leu [K14228]
* TWT_RNA23: tRNA-Met [K14230]
* TWT_RNA24: tRNA-Thr [K14234]
* TWT_RNA25: tRNA-Arg [K14219]
* TWT_RNA26: tRNA-Gly [K14225]
* TWT_RNA27: tRNA-Cys [K14222]
* TWT_RNA28: tRNA-Val [K14237]
* TWT_RNA29: tRNA-Val [K14237]
* TWT_RNA30: tRNA-His [K14226]
* TWT_RNA31: tRNA-Arg [K14219]
* TWT_RNA32: tRNA-Ala [K14218]
* TWT_RNA33: tRNA-Pro [K14232]
* TWT_RNA34: tRNA-Ala [K14218]
* TWT_RNA35: tRNA-Glu [K14224]
* TWT_RNA36: tRNA-Glu [K14224]
* TWT_RNA37: tRNA-Asp [K14221]
* TWT_RNA38: tRNA-Phe [K14231]
* TWT_RNA39: tRNA-Gln [K14223]
* TWT_RNA40: tRNA-Leu [K14228]
* TWT_RNA41: tRNA-Glu [K14224]
* TWT_RNA42: tRNA-Phe [K14231]
* TWT_RNA43: tRNA-Met [K14230]
* TWT_RNA44: tRNA-Lys [K14229]
* TWT_RNA45: tRNA-Thr [K14234]
* TWT_RNA46: tRNA-Pro [K14232]
* TWT_RNA47: tRNA-Trp [K14235]
* TWT_RNA48: tRNA-Ser [K14233]
* TWT_RNA49: tRNA-Ser [K14233]
* TWT_RNA50: tRNA-Arg [K14219]
* TWT_RNA51: tRNA-Ser [K14233]
* TWT_RNA52: tRNA-Leu [K14228]
* TWT_RNA53: tRNA-Leu [K14228]
* TWT_RNA54: tRNA-Gly [K14225]

Compounds on the reference map, across all species:
L-Glutamate; Glycine; L-Alanine; L-Lysine; L-Aspartate; L-Arginine; L-Glutamine; L-Serine; L-Methionine; L-Tryptophan; L-Phenylalanine; L-Tyrosine; L-Cysteine; Tetrahydrofolate; L-Leucine; L-Histidine; L-Proline; L-Asparagine; L-Valine; L-Threonine; 10-Formyltetrahydrofolate; L-Isoleucine; L-Alanyl-tRNA; O-Phospho-L-serine; L-Lysyl-tRNA; L-Leucyl-tRNA; L-Arginyl-tRNA(Arg); Glutaminyl-tRNA; Glycyl-tRNA(Gly); L-Methionyl-tRNA; L-Seryl-tRNA(Ser); L-Valyl-tRNA(Val); L-Prolyl-tRNA(Pro); L-Tyrosyl-tRNA(Tyr); L-Aspartyl-tRNA(Asp); L-Glutamyl-tRNA(Glu); L-Histidyl-tRNA(His); L-Threonyl-tRNA(Thr); L-Cysteinyl-tRNA(Cys); L-Isoleucyl-tRNA(Ile); N-Formylmethionyl-tRNA; L-Asparaginyl-tRNA(Asn); L-Phenylalanyl-tRNA(Phe); L-Tryptophanyl-tRNA(Trp); L-Glutamyl-tRNA(Gln); L-Aspartyl-tRNA(Asn); L-Seryl-tRNA(Sec); L-Selenocysteinyl-tRNA(Sec); L-Pyrrolysine; O-Phosphoseryl-tRNA(Sec); O-Phosphoseryl-tRNA(Cys); L-Pyrrolysyl-tRNA(Pyl)

This pathway is Aminoacyl-tRNA biosynthesis - Tropheryma whipplei Twist.
KEGG pathway twh00970
Class: Genetic Information Processing > Translation

Related pathways:
* Alanine, aspartate and glutamate metabolism; Glycine, serine and threonine metabolism; Cysteine and methionine metabolism; Valine, leucine and isoleucine biosynthesis; Lysine biosynthesis; Arginine and proline metabolism; Phenylalanine, tyrosine and tryptophan biosynthesis
